Organism: Cordyceps militaris CM01. Proteins placed by automatic annotation (unreviewed entries).

Sub-pathway: L-arginine from L-ornithine and carbamoyl phosphate
Step 3 of 3: argininosuccinate lyase (EC 4.3.2.1). Genes: CCM_02430 (G3J9N3), CCM_08039 (G3JPH6)
  2-(N(omega)-L-arginino)succinate = fumarate + L-arginine [RHEA:24020]

Sub-pathway: N(2)-acetyl-L-ornithine from L-glutamate
Step 1 of 4: amino-acid N-acetyltransferase (EC 2.3.1.1). Genes: CCM_02941 (G3JCR2)
  L-glutamate + acetyl-CoA = N-acetyl-L-glutamate + CoA + H(+) [RHEA:24292]
Step 1 of 4: amino-acid N-acetyltransferase (EC 2.3.1.1); glutamate N-acetyltransferase (EC 2.3.1.35). Genes: CCM_03230 (G3J9I1)
  L-glutamate + acetyl-CoA = N-acetyl-L-glutamate + CoA + H(+) [RHEA:24292]
  N(2)-acetyl-L-ornithine + L-glutamate = N-acetyl-L-glutamate + L-ornithine [RHEA:15349]
Step 2 of 4: acetylglutamate kinase (EC 2.7.2.8). Genes: CCM_09169 (G3JTM9)
  N-acetyl-L-glutamate + ATP = N-acetyl-L-glutamyl 5-phosphate + ADP [RHEA:14629]

Not placed at a step:
Other members. Genes: CCM_02400 (G3J9K3), CCM_06281 (G3JJT7), CCM_08964 (G3JSS1)

Pathway: L-arginine biosynthesis (amino-acid biosynthesis) in Cordyceps militaris CM01.
